Organism: Eragrostis curvula
Source: MapMan bin assignment (PLAZA 5.0)

Genes assigned to this bin (4):
EJB05_30957, EJB05_30960, EJB05_54080, EJB05_54084

MapMan bin: Amino acid metabolism > degradation > cysteine > cysteine desulfhydrase
Identifier: 4.2.6.3
Parent bin: Amino acid metabolism > degradation > cysteine
